Lnpep
Organism: Mus musculus (translated from human by orthology)
Identifier: Q8C129
Protein name: Leucyl-cystinyl aminopeptidase

Regulation collected from pathway and interaction resources:
1. Myc (Myc proto-oncogene protein) inhibits Lnpep [SPIKE; PMID 17093053]
2. Signalling regulators without a cited paper, each activates Lnpep: Prkcz [Wang]
3. Signalling regulators without a cited paper, each acts on Lnpep: Prkd2 [PhosphoPoint]
4. Ikzf1 induces transcription of Lnpep [ExTRI, GEREDB, NTNU.Curated, SIGNOR; PMID 11798181, 15894523, 16364975]
5. Foxp3 (Forkhead box protein P3) regulates transcription of Lnpep [HTRIdb; PMID 20554955]
6. Ikzf2 (Zinc finger protein Helios) induces transcription of Lnpep [SIGNOR; PMID 15894523]
7. Ikzf3 (Zinc finger protein Aiolos) induces transcription of Lnpep [SIGNOR; PMID 15894523]
8. Ikzf4 (Zinc finger protein Eos) induces transcription of Lnpep [SIGNOR; PMID 15894523]
9. Ikzf5 (Zinc finger protein Pegasus) induces transcription of Lnpep [SIGNOR; PMID 15894523]
10. Phosphorylation at Ser80 by Prkcz [PhosphoSite]
11. Phosphorylation at Ser91 by Prkcz [PhosphoSite]
12. Binding partners, no direction known: Tnks [HINT, HPRD, InnateDB; PMID 10988299, 11802774, 12080061, 27594684]; Tnks2 [ELM, HINT, HPRD, IntAct, LMPID, Lit-BM-17; PMID 12080061, 22153077, 10988299, 11802774]